# Q9ET34
Organism: Rattus norvegicus (translated from human by orthology)
Evidence: text mining, prediction, high-throughput screens or automatic expansion of pathway diagrams; not curated as such by hand
Identifier: Q9ET34

Text-mined or predicted regulation:
- Phosphorylation at Ser129 by A0A8I6A6S0 [PhosphoNetworks]
- Phosphorylation at Thr235 by Mapk8 [KEA; PMID 17570479]